Organism: Shewanella bicestrii. Proteins placed by automatic annotation (unreviewed entries).

Sub-pathway: FMN from riboflavin (ATP route)
Step 1 of 1: riboflavin kinase (EC 2.7.1.26); FAD synthase (EC 2.7.7.2). Genes: ribF (CF168_05155, A0A220UJI9)
  riboflavin + ATP = FMN + ADP + H(+) [RHEA:14357]
  FMN + ATP + H(+) = FAD + diphosphate [RHEA:17237]

Pathway: FMN biosynthesis (cofactor biosynthesis) in Shewanella bicestrii.
